Fatty acid synthesis in Bacteroides cellulosilyticus ERR2221262
Subsystem of AGORA2 Bacteroides cellulosilyticus ERR2221262, a genome-scale metabolic model of Bacteroides cellulosilyticus ERR2221262, version 2.01. It holds 102 reactions and 22 genes.

reaction | equation | compartment | EC | gene rule | PMID
enoyl-[acyl-carrier-protein] reductase (NADH) (n-C10:0) | H+ + NADH + trans-Dec-2-enoyl-[acyl-carrier protein] → Decanoyl-ACP (n-C10:0ACP) + NAD+ | cytosol | 1.3.1.9 | ERR2221262.contigs.RAST.CDS.2714 | -
3-oxoacyl-[acyl-carrier-protein] synthase (n-C12:0) | Decanoyl-ACP (n-C10:0ACP) + H+ + Malonyl-[acyl-carrier protein] → 3-Oxododecanoyl-[acyl-carrier protein] + acyl carrier protein + CO2 | cytosol | 2.3.1.41 | ((ERR2221262.contigs.RAST.CDS.2147 or ERR2221262.contigs.RAST.CDS.2251 or ERR2221262.contigs.RAST.CDS.376) and (ERR2221262.contigs.RAST.CDS.1280 or ERR2221262.contigs.RAST.CDS.1278 or ERR2221262.contigs.RAST.CDS.4754)) or (ERR2221262.contigs.RAST.CDS.3750 or ERR2221262.contigs.RAST.CDS.1272) | -
3-oxoacyl-[acyl-carrier-protein] reductase (n-C12:0) | 3-Oxododecanoyl-[acyl-carrier protein] + H+ + NADPH ⇌ (R)-3-Hydroxydodecanoyl-[acyl-carrier protein] + NADP+ | cytosol | 1.1.1.100 | ERR2221262.contigs.RAST.CDS.1035 or ERR2221262.contigs.RAST.CDS.4084 or ERR2221262.contigs.RAST.CDS.1412 or ERR2221262.contigs.RAST.CDS.2151 or ERR2221262.contigs.RAST.CDS.1271 or ERR2221262.contigs.RAST.CDS.2150 or ERR2221262.contigs.RAST.CDS.1281 | -
Fatty-acyl-ACP synthase (n-C14:0ACP), reversed | acyl carrier protein + CO2 + H2O + Myristoyl-ACP (n-C14:0ACP) + 2 NADP+ → Dodecanoyl-ACP (n-C12:0ACP) + 3 H+ + Malonyl-[acyl-carrier protein] + 2 NADPH | cytosol | - | - | -
3-oxoacyl-[acyl-carrier-protein] synthase (n-C14:0) | Dodecanoyl-ACP (n-C12:0ACP) + H+ + Malonyl-[acyl-carrier protein] → 3-Oxotetradecanoyl-[acyl-carrier protein] + acyl carrier protein + CO2 | cytosol | 2.3.1.41 | ((ERR2221262.contigs.RAST.CDS.4754 or ERR2221262.contigs.RAST.CDS.1278 or ERR2221262.contigs.RAST.CDS.1280) and (ERR2221262.contigs.RAST.CDS.2147 or ERR2221262.contigs.RAST.CDS.376 or ERR2221262.contigs.RAST.CDS.2251)) or (ERR2221262.contigs.RAST.CDS.3750 or ERR2221262.contigs.RAST.CDS.1272) | -
3-oxoacyl-[acyl-carrier-protein] reductase (n-C14:0) | 3-Oxotetradecanoyl-[acyl-carrier protein] + H+ + NADPH ⇌ (R)-3-Hydroxytetradecanoyl-[acyl-carrier protein] + NADP+ | cytosol | 1.1.1.100 | ERR2221262.contigs.RAST.CDS.1271 or ERR2221262.contigs.RAST.CDS.2150 or ERR2221262.contigs.RAST.CDS.1281 or ERR2221262.contigs.RAST.CDS.1035 or ERR2221262.contigs.RAST.CDS.1412 or ERR2221262.contigs.RAST.CDS.4084 or ERR2221262.contigs.RAST.CDS.2151 | -
3-oxoacyl-[acyl-carrier-protein] synthase (n-C10:0) | H+ + Malonyl-[acyl-carrier protein] + Octanoyl-ACP (n-C8:0ACP) → 3-Oxodecanoyl-[acyl-carrier protein] + acyl carrier protein + CO2 | cytosol | 2.3.1.41 | ((ERR2221262.contigs.RAST.CDS.1278 or ERR2221262.contigs.RAST.CDS.4754 or ERR2221262.contigs.RAST.CDS.1280) and (ERR2221262.contigs.RAST.CDS.376 or ERR2221262.contigs.RAST.CDS.2251 or ERR2221262.contigs.RAST.CDS.2147)) or (ERR2221262.contigs.RAST.CDS.3750 or ERR2221262.contigs.RAST.CDS.1272) | -
3-oxoacyl-[acyl-carrier-protein] reductase (n-C10:0) | 3-Oxodecanoyl-[acyl-carrier protein] + H+ + NADPH ⇌ (R)-3-Hydroxydecanoyl-[acyl-carrier protein] + NADP+ | cytosol | 1.1.1.100 | ERR2221262.contigs.RAST.CDS.2150 or ERR2221262.contigs.RAST.CDS.1271 or ERR2221262.contigs.RAST.CDS.1281 or ERR2221262.contigs.RAST.CDS.1412 or ERR2221262.contigs.RAST.CDS.4084 or ERR2221262.contigs.RAST.CDS.1035 or ERR2221262.contigs.RAST.CDS.2151 | -
10-methyl-undecanoyl-ACPmalonyl-[acyl-carrier-protein] C-acyltransferase (decarboxylating) | 10-methyl-undecanoyl-ACP + H+ + Malonyl-[acyl-carrier protein] → 12-methyl-3-oxo-tridecanoyl-ACP + acyl carrier protein + CO2 | cytosol | 2.3.1.41 | (ERR2221262.contigs.RAST.CDS.2147 or ERR2221262.contigs.RAST.CDS.2251 or ERR2221262.contigs.RAST.CDS.376) and (ERR2221262.contigs.RAST.CDS.1278 or ERR2221262.contigs.RAST.CDS.4754 or ERR2221262.contigs.RAST.CDS.1280) | -
12-methyl-3-oxo-tridecanoyl-ACPNADP+ oxidoreductase | 12-methyl-3-oxo-tridecanoyl-ACP + H+ + NADPH ⇌ 12-methyl-3-hydroxy-tridecanoyl-ACP + NADP+ | cytosol | 1.1.1.100 | ERR2221262.contigs.RAST.CDS.4084 or ERR2221262.contigs.RAST.CDS.1412 or ERR2221262.contigs.RAST.CDS.1035 or ERR2221262.contigs.RAST.CDS.2151 or ERR2221262.contigs.RAST.CDS.2150 or ERR2221262.contigs.RAST.CDS.1271 or ERR2221262.contigs.RAST.CDS.1281 | -
10-methyl-dodecanoyl-ACPmalonyl-[acyl-carrier-protein] C-acyltransferase (decarboxylating) | 10-methyl-dodecanoyl-ACP + H+ + Malonyl-[acyl-carrier protein] → 12-methyl-3-oxo-tetra-decanoyl-ACP + acyl carrier protein + CO2 | cytosol | 2.3.1.41 | (ERR2221262.contigs.RAST.CDS.4754 or ERR2221262.contigs.RAST.CDS.1278 or ERR2221262.contigs.RAST.CDS.1280) and (ERR2221262.contigs.RAST.CDS.2147 or ERR2221262.contigs.RAST.CDS.376 or ERR2221262.contigs.RAST.CDS.2251) | -
12-methyl-3-oxo-tetra-decanoyl-ACPNADP+ oxidoreductase | 12-methyl-3-oxo-tetra-decanoyl-ACP + H+ + NADPH ⇌ 12-methyl-3-hydroxy-tetra-decanoyl-ACP + NADP+ | cytosol | 1.1.1.100 | ERR2221262.contigs.RAST.CDS.1271 or ERR2221262.contigs.RAST.CDS.2150 or ERR2221262.contigs.RAST.CDS.1281 or ERR2221262.contigs.RAST.CDS.4084 or ERR2221262.contigs.RAST.CDS.1412 or ERR2221262.contigs.RAST.CDS.1035 or ERR2221262.contigs.RAST.CDS.2151 | -
12-methyl-3-hydroxy-tetra-decanoyl-ACP hydro-lyase | 12-methyl-3-hydroxy-tetra-decanoyl-ACP → 12-methyl-trans-tetra-dec-2-enoyl-ACP + H2O | cytosol | 4.2.1.59 | - | -
12-methyl-trans-tetra-dec-2-enoyl-ACPNAD+ oxidoreductase (A-specific) | 12-methyl-trans-tetra-dec-2-enoyl-ACP + H+ + NADH → 12-methyl-tetra-decanoyl-ACP + NAD+ | cytosol | 1.3.1.9 | ERR2221262.contigs.RAST.CDS.2714 | -
12-methyl-tetra-decanoyl-ACPmalonyl-[acyl-carrier-protein] C-acyltransferase (decarboxylating) | 12-methyl-tetra-decanoyl-ACP + H+ + Malonyl-[acyl-carrier protein] → 14-methyl-3-oxo-hexa-decanoyl-ACP + acyl carrier protein + CO2 | cytosol | 2.3.1.41 | (ERR2221262.contigs.RAST.CDS.2147 or ERR2221262.contigs.RAST.CDS.2251 or ERR2221262.contigs.RAST.CDS.376) and (ERR2221262.contigs.RAST.CDS.1278 or ERR2221262.contigs.RAST.CDS.4754 or ERR2221262.contigs.RAST.CDS.1280) | -
14-methyl-3-oxo-hexa-decanoyl-ACPNADP+ oxidoreductase | 14-methyl-3-oxo-hexa-decanoyl-ACP + H+ + NADPH ⇌ 14-methyl-3-hydroxy-hexa-decanoyl-ACP + NADP+ | cytosol | 1.1.1.100 | ERR2221262.contigs.RAST.CDS.1271 or ERR2221262.contigs.RAST.CDS.2150 or ERR2221262.contigs.RAST.CDS.1281 or ERR2221262.contigs.RAST.CDS.1412 or ERR2221262.contigs.RAST.CDS.4084 or ERR2221262.contigs.RAST.CDS.1035 or ERR2221262.contigs.RAST.CDS.2151 | -
14-methyl-3-hydroxy-hexa-decanoyl-ACP hydro-lyase | 14-methyl-3-hydroxy-hexa-decanoyl-ACP → 14-methyl-trans-hexa-dec-2-enoyl-ACP + H2O | cytosol | 4.2.1.59 | - | -
14-methyl-trans-hexa-dec-2-enoyl-ACPNAD+ oxidoreductase (A-specific) | 14-methyl-trans-hexa-dec-2-enoyl-ACP + H+ + NADH → 14-methyl-hexa-decanoyl-ACP + NAD+ | cytosol | 1.3.1.9 | ERR2221262.contigs.RAST.CDS.2714 | -
11-methyl-dodecanoyl-ACPmalonyl-[acyl-carrier-protein] C-acyltransferase (decarboxylating) | 11-methyl-dodecanoyl-ACP + H+ + Malonyl-[acyl-carrier protein] → 13-methyl-3-oxo-tetra-decanoyl-ACP + acyl carrier protein + CO2 | cytosol | 2.3.1.41 | (ERR2221262.contigs.RAST.CDS.1280 or ERR2221262.contigs.RAST.CDS.4754 or ERR2221262.contigs.RAST.CDS.1278) and (ERR2221262.contigs.RAST.CDS.2251 or ERR2221262.contigs.RAST.CDS.376 or ERR2221262.contigs.RAST.CDS.2147) | -
13-methyl-3-oxo-tetra-decanoyl-ACPNADP+ oxidoreductase | 13-methyl-3-oxo-tetra-decanoyl-ACP + H+ + NADPH ⇌ 13-methyl-3-hydroxy-tetra-decanoyl-ACP + NADP+ | cytosol | 1.1.1.100 | ERR2221262.contigs.RAST.CDS.2151 or ERR2221262.contigs.RAST.CDS.1412 or ERR2221262.contigs.RAST.CDS.4084 or ERR2221262.contigs.RAST.CDS.1035 or ERR2221262.contigs.RAST.CDS.1281 or ERR2221262.contigs.RAST.CDS.1271 or ERR2221262.contigs.RAST.CDS.2150 | -
13-methyl-3-hydroxy-tetra-decanoyl-ACP hydro-lyase | 13-methyl-3-hydroxy-tetra-decanoyl-ACP → 13-methyl-trans-tetra-dec-2-enoyl-ACP + H2O | cytosol | 4.2.1.59 | - | -
13-methyl-trans-tetra-dec-2-enoyl-ACPNAD+ oxidoreductase (A-specific) | 13-methyl-trans-tetra-dec-2-enoyl-ACP + H+ + NADH → 13-methyl-tetra-decanoyl-ACP + NAD+ | cytosol | 1.3.1.9 | ERR2221262.contigs.RAST.CDS.2714 | -
13-methyl-tetra-decanoyl-ACPmalonyl-[acyl-carrier-protein] C-acyltransferase (decarboxylating) | 13-methyl-tetra-decanoyl-ACP + H+ + Malonyl-[acyl-carrier protein] → 15-methyl-3-oxo-hexa-decanoyl-ACP + acyl carrier protein + CO2 | cytosol | 2.3.1.41 | (ERR2221262.contigs.RAST.CDS.2251 or ERR2221262.contigs.RAST.CDS.376 or ERR2221262.contigs.RAST.CDS.2147) and (ERR2221262.contigs.RAST.CDS.1280 or ERR2221262.contigs.RAST.CDS.1278 or ERR2221262.contigs.RAST.CDS.4754) | -
15-methyl-3-oxo-hexa-decanoyl-ACPNADP+ oxidoreductase | 15-methyl-3-oxo-hexa-decanoyl-ACP + H+ + NADPH ⇌ 15-methyl-3-hydroxy-hexa-decanoyl-ACP + NADP+ | cytosol | 1.1.1.100 | ERR2221262.contigs.RAST.CDS.1281 or ERR2221262.contigs.RAST.CDS.1271 or ERR2221262.contigs.RAST.CDS.2150 or ERR2221262.contigs.RAST.CDS.2151 or ERR2221262.contigs.RAST.CDS.4084 or ERR2221262.contigs.RAST.CDS.1412 or ERR2221262.contigs.RAST.CDS.1035 | -
15-methyl-3-hydroxy-hexa-decanoyl-ACP hydro-lyase | 15-methyl-3-hydroxy-hexa-decanoyl-ACP → 15-methyl-trans-hexa-dec-2-enoyl-ACP + H2O | cytosol | 4.2.1.59 | - | -
15-methyl-trans-hexa-dec-2-enoyl-ACPNAD+ oxidoreductase (A-specific) | 15-methyl-trans-hexa-dec-2-enoyl-ACP + H+ + NADH → 15-methyl-hexa-decanoyl-ACP + NAD+ | cytosol | 1.3.1.9 | ERR2221262.contigs.RAST.CDS.2714 | -
12-methyl-tridecanoyl-ACPmalonyl-[acyl-carrier-protein] C-acyltransferase (decarboxylating) | 12-methyl-tridecanoyl-ACP + H+ + Malonyl-[acyl-carrier protein] → 14-methyl-3-oxo-pentadecanoyl-ACP + acyl carrier protein + CO2 | cytosol | 2.3.1.41 | (ERR2221262.contigs.RAST.CDS.2147 or ERR2221262.contigs.RAST.CDS.376 or ERR2221262.contigs.RAST.CDS.2251) and (ERR2221262.contigs.RAST.CDS.1278 or ERR2221262.contigs.RAST.CDS.4754 or ERR2221262.contigs.RAST.CDS.1280) | -
14-methyl-3-oxo-pentadecanoyl-ACPNADP+ oxidoreductase | 14-methyl-3-oxo-pentadecanoyl-ACP + H+ + NADPH ⇌ 14-methyl-3-hydroxy-pentadecanoyl-ACP + NADP+ | cytosol | 1.1.1.100 | ERR2221262.contigs.RAST.CDS.1412 or ERR2221262.contigs.RAST.CDS.4084 or ERR2221262.contigs.RAST.CDS.1035 or ERR2221262.contigs.RAST.CDS.2151 or ERR2221262.contigs.RAST.CDS.1271 or ERR2221262.contigs.RAST.CDS.2150 or ERR2221262.contigs.RAST.CDS.1281 | -
3-oxoacyl-[acyl-carrier-protein] synthase (n-C16:0) | H+ + Malonyl-[acyl-carrier protein] + Myristoyl-ACP (n-C14:0ACP) → 3-Oxohexadecanoyl-[acyl-carrier protein] + acyl carrier protein + CO2 | cytosol | 2.3.1.41 | ((ERR2221262.contigs.RAST.CDS.1280 or ERR2221262.contigs.RAST.CDS.4754 or ERR2221262.contigs.RAST.CDS.1278) and (ERR2221262.contigs.RAST.CDS.2147 or ERR2221262.contigs.RAST.CDS.376 or ERR2221262.contigs.RAST.CDS.2251)) or (ERR2221262.contigs.RAST.CDS.3750 or ERR2221262.contigs.RAST.CDS.1272) | -
3-oxoacyl-[acyl-carrier-protein] reductase (n-C16:0) | 3-Oxohexadecanoyl-[acyl-carrier protein] + H+ + NADPH ⇌ R-3-hydroxypalmitoyl-[acyl-carrier protein] + NADP+ | cytosol | 1.1.1.100 | ERR2221262.contigs.RAST.CDS.1281 or ERR2221262.contigs.RAST.CDS.2150 or ERR2221262.contigs.RAST.CDS.1271 or ERR2221262.contigs.RAST.CDS.2151 or ERR2221262.contigs.RAST.CDS.1412 or ERR2221262.contigs.RAST.CDS.4084 or ERR2221262.contigs.RAST.CDS.1035 | -
3-oxoacyl-[acyl-carrier-protein] synthase (n-C18:0) | H+ + Malonyl-[acyl-carrier protein] + Palmitoyl-ACP (n-C16:0ACP) → 3-Oxooctadecanoyl-[acyl-carrier protein] + acyl carrier protein + CO2 | cytosol | 2.3.1.41 | (ERR2221262.contigs.RAST.CDS.4754 or ERR2221262.contigs.RAST.CDS.1278 or ERR2221262.contigs.RAST.CDS.1280) and (ERR2221262.contigs.RAST.CDS.2251 or ERR2221262.contigs.RAST.CDS.376 or ERR2221262.contigs.RAST.CDS.2147) | -
3-oxoacyl-[acyl-carrier-protein] reductase (n-C18:0) | 3-Oxooctadecanoyl-[acyl-carrier protein] + H+ + NADPH ⇌ (R)-3-Hydroxyoctadecanoyl-[acyl-carrier protein] + NADP+ | cytosol | 1.1.1.100 | ERR2221262.contigs.RAST.CDS.1281 or ERR2221262.contigs.RAST.CDS.2150 or ERR2221262.contigs.RAST.CDS.1271 or ERR2221262.contigs.RAST.CDS.2151 or ERR2221262.contigs.RAST.CDS.1035 or ERR2221262.contigs.RAST.CDS.4084 or ERR2221262.contigs.RAST.CDS.1412 | -
2-methylpropionyl-ACPmalonyl-[acyl-carrier-protein] C-acyltransferase (decarboxylating) | 2-methylpropionyl-ACP,isobutyryl-ACP + H+ + Malonyl-[acyl-carrier protein] → 4-methyl-3-oxo-pentanoyl-ACP + acyl carrier protein + CO2 | cytosol | 2.3.1.41 | (ERR2221262.contigs.RAST.CDS.376 or ERR2221262.contigs.RAST.CDS.2251 or ERR2221262.contigs.RAST.CDS.2147) and (ERR2221262.contigs.RAST.CDS.4754 or ERR2221262.contigs.RAST.CDS.1278 or ERR2221262.contigs.RAST.CDS.1280) | -
4-methyl-3-oxo-pentanoyl-ACPNADP+ oxidoreductase | 4-methyl-3-oxo-pentanoyl-ACP + H+ + NADPH ⇌ 4-methyl-3-hydroxy-pentanoyl-ACP + NADP+ | cytosol | 1.1.1.100 | ERR2221262.contigs.RAST.CDS.1281 or ERR2221262.contigs.RAST.CDS.1271 or ERR2221262.contigs.RAST.CDS.2150 or ERR2221262.contigs.RAST.CDS.2151 or ERR2221262.contigs.RAST.CDS.1035 or ERR2221262.contigs.RAST.CDS.4084 or ERR2221262.contigs.RAST.CDS.1412 | -
3-methylbutanoyl-ACPmalonyl-[acyl-carrier-protein] C-acyltransferase (decarboxylating) | 3-methylbutanoyl-ACP,isovaleryl-ACP + H+ + Malonyl-[acyl-carrier protein] → 5-methyl-3-oxo-hexanoyl-ACP + acyl carrier protein + CO2 | cytosol | 2.3.1.41 | (ERR2221262.contigs.RAST.CDS.1278 or ERR2221262.contigs.RAST.CDS.4754 or ERR2221262.contigs.RAST.CDS.1280) and (ERR2221262.contigs.RAST.CDS.2147 or ERR2221262.contigs.RAST.CDS.376 or ERR2221262.contigs.RAST.CDS.2251) | -
5-methyl-3-oxo-hexanoyl-ACPNADP+ oxidoreductase | 5-methyl-3-oxo-hexanoyl-ACP + H+ + NADPH ⇌ 5-methyl-3-hydroxy-hexanoyl-ACP + NADP+ | cytosol | 1.1.1.100 | ERR2221262.contigs.RAST.CDS.1281 or ERR2221262.contigs.RAST.CDS.1271 or ERR2221262.contigs.RAST.CDS.2150 or ERR2221262.contigs.RAST.CDS.2151 or ERR2221262.contigs.RAST.CDS.1035 or ERR2221262.contigs.RAST.CDS.1412 or ERR2221262.contigs.RAST.CDS.4084 | -
5-methyl-3-hydroxy-hexanoyl-ACP hydro-lyase | 5-methyl-3-hydroxy-hexanoyl-ACP → 5-methyl-trans-hex-2-enoyl-ACP + H2O | cytosol | 4.2.1.59 | - | -
5-methyl-trans-hex-2-enoyl-ACPNAD+ oxidoreductase (A-specific) | 5-methyl-trans-hex-2-enoyl-ACP + H+ + NADH → 5-methyl-hexanoyl-ACP + NAD+ | cytosol | 1.3.1.9 | ERR2221262.contigs.RAST.CDS.2714 | -
5-methyl-hexanoyl-ACPmalonyl-[acyl-carrier-protein] C-acyltransferase (decarboxylating) | 5-methyl-hexanoyl-ACP + H+ + Malonyl-[acyl-carrier protein] → 7-methyl-3-oxo-octanoyl-ACP + acyl carrier protein + CO2 | cytosol | 2.3.1.41 | (ERR2221262.contigs.RAST.CDS.1278 or ERR2221262.contigs.RAST.CDS.4754 or ERR2221262.contigs.RAST.CDS.1280) and (ERR2221262.contigs.RAST.CDS.2147 or ERR2221262.contigs.RAST.CDS.376 or ERR2221262.contigs.RAST.CDS.2251) | -
7-methyl-3-oxo-octanoyl-ACPNADP+ oxidoreductase | 7-methyl-3-oxo-octanoyl-ACP + H+ + NADPH ⇌ 7-methyl-3-hydroxy-octanoyl-ACP + NADP+ | cytosol | 1.1.1.100 | ERR2221262.contigs.RAST.CDS.2151 or ERR2221262.contigs.RAST.CDS.4084 or ERR2221262.contigs.RAST.CDS.1412 or ERR2221262.contigs.RAST.CDS.1035 or ERR2221262.contigs.RAST.CDS.1281 or ERR2221262.contigs.RAST.CDS.2150 or ERR2221262.contigs.RAST.CDS.1271 | -
7-methyl-3-hydroxy-octanoyl-ACP hydro-lyase | 7-methyl-3-hydroxy-octanoyl-ACP → 7-methyl-trans-oct-2-enoyl-ACP + H2O | cytosol | 4.2.1.59 | - | -
7-methyl-trans-oct-2-enoyl-ACPNAD+ oxidoreductase (A-specific) | 7-methyl-trans-oct-2-enoyl-ACP + H+ + NADH → 7-methyl-octanoyl-ACP + NAD+ | cytosol | 1.3.1.9 | ERR2221262.contigs.RAST.CDS.2714 | -
7-methyl-octanoyl-ACPmalonyl-[acyl-carrier-protein] C-acyltransferase (decarboxylating) | 7-methyl-octanoyl-ACP + H+ + Malonyl-[acyl-carrier protein] → 9-methyl-3-oxo-decanoyl-ACP + acyl carrier protein + CO2 | cytosol | 2.3.1.41 | (ERR2221262.contigs.RAST.CDS.2251 or ERR2221262.contigs.RAST.CDS.376 or ERR2221262.contigs.RAST.CDS.2147) and (ERR2221262.contigs.RAST.CDS.1280 or ERR2221262.contigs.RAST.CDS.4754 or ERR2221262.contigs.RAST.CDS.1278) | -
9-methyl-3-oxo-decanoyl-ACPNADP+ oxidoreductase | 9-methyl-3-oxo-decanoyl-ACP + H+ + NADPH ⇌ 9-methyl-3-hydroxy-decanoyl-ACP + NADP+ | cytosol | 1.1.1.100 | ERR2221262.contigs.RAST.CDS.2151 or ERR2221262.contigs.RAST.CDS.1412 or ERR2221262.contigs.RAST.CDS.4084 or ERR2221262.contigs.RAST.CDS.1035 or ERR2221262.contigs.RAST.CDS.1281 or ERR2221262.contigs.RAST.CDS.1271 or ERR2221262.contigs.RAST.CDS.2150 | -
9-methyl-3-hydroxy-decanoyl-ACP hydro-lyase | 9-methyl-3-hydroxy-decanoyl-ACP → 9-methyl-trans-dec-2-enoyl-ACP + H2O | cytosol | 4.2.1.59 | - | -
9-methyl-trans-dec-2-enoyl-ACPNAD+ oxidoreductase (A-specific) | 9-methyl-trans-dec-2-enoyl-ACP + H+ + NADH → 9-methyl-decanoyl-ACP + NAD+ | cytosol | 1.3.1.9 | ERR2221262.contigs.RAST.CDS.2714 | -
9-methyl-decanoyl-ACPmalonyl-[acyl-carrier-protein] C-acyltransferase (decarboxylating) | 9-methyl-decanoyl-ACP + H+ + Malonyl-[acyl-carrier protein] → 11-methyl-3-oxo-dodecanoyl-ACP + acyl carrier protein + CO2 | cytosol | 2.3.1.41 | (ERR2221262.contigs.RAST.CDS.376 or ERR2221262.contigs.RAST.CDS.2251 or ERR2221262.contigs.RAST.CDS.2147) and (ERR2221262.contigs.RAST.CDS.1280 or ERR2221262.contigs.RAST.CDS.1278 or ERR2221262.contigs.RAST.CDS.4754) | -
11-methyl-3-oxo-dodecanoyl-ACPNADP+ oxidoreductase | 11-methyl-3-oxo-dodecanoyl-ACP + H+ + NADPH ⇌ 11-methyl-3-hydroxy-dodecanoyl-ACP + NADP+ | cytosol | 1.1.1.100 | ERR2221262.contigs.RAST.CDS.1281 or ERR2221262.contigs.RAST.CDS.2150 or ERR2221262.contigs.RAST.CDS.1271 or ERR2221262.contigs.RAST.CDS.2151 or ERR2221262.contigs.RAST.CDS.1035 or ERR2221262.contigs.RAST.CDS.1412 or ERR2221262.contigs.RAST.CDS.4084 | -
11-methyl-3-hydroxy-dodecanoyl-ACP hydro-lyase | 11-methyl-3-hydroxy-dodecanoyl-ACP → 11-methyl-trans-dodec-2-enoyl-ACP + H2O | cytosol | 4.2.1.59 | - | -
11-methyl-trans-dodec-2-enoyl-ACPNAD+ oxidoreductase (A-specific) | 11-methyl-trans-dodec-2-enoyl-ACP + H+ + NADH → 11-methyl-dodecanoyl-ACP + NAD+ | cytosol | 1.3.1.9 | ERR2221262.contigs.RAST.CDS.2714 | -
4-methyl-3-oxo-hexanoyl-ACPmalonyl-[acyl-carrier-protein] C-acyltransferase (decarboxylating) | 2-methylbutanoyl-ACP,2-methylbutyryl-ACP + H+ + Malonyl-[acyl-carrier protein] → 4-methyl-3-oxo-hexanoyl-ACP + acyl carrier protein + CO2 | cytosol | 2.3.1.41 | (ERR2221262.contigs.RAST.CDS.2251 or ERR2221262.contigs.RAST.CDS.376 or ERR2221262.contigs.RAST.CDS.2147) and (ERR2221262.contigs.RAST.CDS.1278 or ERR2221262.contigs.RAST.CDS.4754 or ERR2221262.contigs.RAST.CDS.1280) | -
4-methyl-3-oxo-hexanoyl-ACPNADP+ oxidoreductase | 4-methyl-3-oxo-hexanoyl-ACP + H+ + NADPH ⇌ 4-methyl-3-hydroxy-hexanoyl-ACP + NADP+ | cytosol | 1.1.1.100 | ERR2221262.contigs.RAST.CDS.4084 or ERR2221262.contigs.RAST.CDS.1412 or ERR2221262.contigs.RAST.CDS.1035 or ERR2221262.contigs.RAST.CDS.2151 or ERR2221262.contigs.RAST.CDS.1271 or ERR2221262.contigs.RAST.CDS.2150 or ERR2221262.contigs.RAST.CDS.1281 | -
4-methyl-3-hydroxy-hexanoyl-ACP hydro-lyase | 4-methyl-3-hydroxy-hexanoyl-ACP → 4-methyl-trans-hex-2-enoyl-ACP + H2O | cytosol | 4.2.1.59 | - | -
4-methyl-trans-hex-2-enoyl-ACPNAD+ oxidoreductase (A-specific) | 4-methyl-trans-hex-2-enoyl-ACP + H+ + NADH → 4-methyl-hexanoyl-ACP + NAD+ | cytosol | 1.3.1.9 | ERR2221262.contigs.RAST.CDS.2714 | -
4-methyl-hexanoyl-ACPmalonyl-[acyl-carrier-protein] C-acyltransferase (decarboxylating) | 4-methyl-hexanoyl-ACP + H+ + Malonyl-[acyl-carrier protein] → 6-methyl-3-oxo-octanoyl-ACP + acyl carrier protein + CO2 | cytosol | 2.3.1.41 | (ERR2221262.contigs.RAST.CDS.1280 or ERR2221262.contigs.RAST.CDS.1278 or ERR2221262.contigs.RAST.CDS.4754) and (ERR2221262.contigs.RAST.CDS.2147 or ERR2221262.contigs.RAST.CDS.2251 or ERR2221262.contigs.RAST.CDS.376) | -
6-methyl-3-oxo-octanoyl-ACPNADP+ oxidoreductase | 6-methyl-3-oxo-octanoyl-ACP + H+ + NADPH ⇌ 6-methyl-3-hydroxy-octanoyl-ACP + NADP+ | cytosol | 1.1.1.100 | ERR2221262.contigs.RAST.CDS.2151 or ERR2221262.contigs.RAST.CDS.1035 or ERR2221262.contigs.RAST.CDS.1412 or ERR2221262.contigs.RAST.CDS.4084 or ERR2221262.contigs.RAST.CDS.1281 or ERR2221262.contigs.RAST.CDS.2150 or ERR2221262.contigs.RAST.CDS.1271 | -
6-methyl-3-hydroxy-octanoyl-ACP hydro-lyase | 6-methyl-3-hydroxy-octanoyl-ACP → 6-methyl-trans-oct-2-enoyl-ACP + H2O | cytosol | 4.2.1.59 | - | -
6-methyl-trans-oct-2-enoyl-ACPNAD+ oxidoreductase (A-specific) | 6-methyl-trans-oct-2-enoyl-ACP + H+ + NADH → 6-methyl-octanoyl-ACP + NAD+ | cytosol | 1.3.1.9 | ERR2221262.contigs.RAST.CDS.2714 | -
6-methyl-octanoyl-ACPmalonyl-[acyl-carrier-protein] C-acyltransferase (decarboxylating) | 6-methyl-octanoyl-ACP + H+ + Malonyl-[acyl-carrier protein] → 8-methyl-3-oxo-decanoyl-ACP + acyl carrier protein + CO2 | cytosol | 2.3.1.41 | (ERR2221262.contigs.RAST.CDS.2147 or ERR2221262.contigs.RAST.CDS.376 or ERR2221262.contigs.RAST.CDS.2251) and (ERR2221262.contigs.RAST.CDS.1280 or ERR2221262.contigs.RAST.CDS.1278 or ERR2221262.contigs.RAST.CDS.4754) | -
8-methyl-3-oxo-decanoyl-ACPNADP+ oxidoreductase | 8-methyl-3-oxo-decanoyl-ACP + H+ + NADPH ⇌ 8-methyl-3-hydroxy-decanoyl-ACP + NADP+ | cytosol | 1.1.1.100 | ERR2221262.contigs.RAST.CDS.1281 or ERR2221262.contigs.RAST.CDS.1271 or ERR2221262.contigs.RAST.CDS.2150 or ERR2221262.contigs.RAST.CDS.2151 or ERR2221262.contigs.RAST.CDS.1035 or ERR2221262.contigs.RAST.CDS.1412 or ERR2221262.contigs.RAST.CDS.4084 | -
8-methyl-3-hydroxy-decanoyl-ACP hydro-lyase | 8-methyl-3-hydroxy-decanoyl-ACP → 8-methyl-trans-dec-2-enoyl-ACP + H2O | cytosol | 4.2.1.59 | - | -
8-methyl-trans-dec-2-enoyl-ACPNAD+ oxidoreductase (A-specific) | 8-methyl-trans-dec-2-enoyl-ACP + H+ + NADH → 8-methyl-decanoyl-ACP + NAD+ | cytosol | 1.3.1.9 | ERR2221262.contigs.RAST.CDS.2714 | -
8-methyl-decanoyl-ACPmalonyl-[acyl-carrier-protein] C-acyltransferase (decarboxylating) | 8-methyl-decanoyl-ACP + H+ + Malonyl-[acyl-carrier protein] → 10-methyl-3-oxo-dodecanoyl-ACP + acyl carrier protein + CO2 | cytosol | 2.3.1.41 | (ERR2221262.contigs.RAST.CDS.1280 or ERR2221262.contigs.RAST.CDS.1278 or ERR2221262.contigs.RAST.CDS.4754) and (ERR2221262.contigs.RAST.CDS.2147 or ERR2221262.contigs.RAST.CDS.2251 or ERR2221262.contigs.RAST.CDS.376) | -
10-methyl-3-oxo-dodecanoyl-ACPNADP+ oxidoreductase | 10-methyl-3-oxo-dodecanoyl-ACP + H+ + NADPH ⇌ 10-methyl-3-hydroxy-dodecanoyl-ACP + NADP+ | cytosol | 1.1.1.100 | ERR2221262.contigs.RAST.CDS.2150 or ERR2221262.contigs.RAST.CDS.1271 or ERR2221262.contigs.RAST.CDS.1281 or ERR2221262.contigs.RAST.CDS.4084 or ERR2221262.contigs.RAST.CDS.1412 or ERR2221262.contigs.RAST.CDS.1035 or ERR2221262.contigs.RAST.CDS.2151 | -
10-methyl-3-hydroxy-dodecanoyl-ACP hydro-lyase | 10-methyl-3-hydroxy-dodecanoyl-ACP → 10-methyl-trans-dodec-2-enoyl-ACP + H2O | cytosol | 4.2.1.59 | - | -
10-methyl-trans-dodec-2-enoyl-ACPNAD+ oxidoreductase (A-specific) | 10-methyl-trans-dodec-2-enoyl-ACP + H+ + NADH → 10-methyl-dodecanoyl-ACP + NAD+ | cytosol | 1.3.1.9 | ERR2221262.contigs.RAST.CDS.2714 | -
4-methyl-pentanoyl-ACPmalonyl-[acyl-carrier-protein] C-acyltransferase (decarboxylating) | 4-methyl-pentanoyl-ACP + H+ + Malonyl-[acyl-carrier protein] → 6-methyl-3-oxo-heptanoyl-ACP + acyl carrier protein + CO2 | cytosol | 2.3.1.41 | (ERR2221262.contigs.RAST.CDS.1280 or ERR2221262.contigs.RAST.CDS.1278 or ERR2221262.contigs.RAST.CDS.4754) and (ERR2221262.contigs.RAST.CDS.2251 or ERR2221262.contigs.RAST.CDS.376 or ERR2221262.contigs.RAST.CDS.2147) | -
6-methyl-3-oxo-heptanoyl-ACPNADP+ oxidoreductase | 6-methyl-3-oxo-heptanoyl-ACP + H+ + NADPH ⇌ 6-methyl-3-hydroxy-heptanoyl-ACP + NADP+ | cytosol | 1.1.1.100 | ERR2221262.contigs.RAST.CDS.2151 or ERR2221262.contigs.RAST.CDS.1412 or ERR2221262.contigs.RAST.CDS.4084 or ERR2221262.contigs.RAST.CDS.1035 or ERR2221262.contigs.RAST.CDS.1281 or ERR2221262.contigs.RAST.CDS.1271 or ERR2221262.contigs.RAST.CDS.2150 | -
3-oxoacyl-[acyl-carrier-protein] synthase (n-C6:0) | Butyryl-ACP (n-C4:0ACP) + H+ + Malonyl-[acyl-carrier protein] → 3-Oxohexanoyl-[acyl-carrier protein] + acyl carrier protein + CO2 | cytosol | 2.3.1.41 | ((ERR2221262.contigs.RAST.CDS.1280 or ERR2221262.contigs.RAST.CDS.4754 or ERR2221262.contigs.RAST.CDS.1278) and (ERR2221262.contigs.RAST.CDS.2147 or ERR2221262.contigs.RAST.CDS.2251 or ERR2221262.contigs.RAST.CDS.376)) or (ERR2221262.contigs.RAST.CDS.3750 or ERR2221262.contigs.RAST.CDS.1272) | -
3-oxoacyl-[acyl-carrier-protein] reductase (n-C6:0) | 3-Oxohexanoyl-[acyl-carrier protein] + H+ + NADPH ⇌ (R)-3-Hydroxyhexanoyl-[acyl-carrier protein] + NADP+ | cytosol | 1.1.1.100 | ERR2221262.contigs.RAST.CDS.2151 or ERR2221262.contigs.RAST.CDS.1035 or ERR2221262.contigs.RAST.CDS.4084 or ERR2221262.contigs.RAST.CDS.1412 or ERR2221262.contigs.RAST.CDS.1281 or ERR2221262.contigs.RAST.CDS.1271 or ERR2221262.contigs.RAST.CDS.2150 | -
6-methyl-heptanoyl-ACPmalonyl-[acyl-carrier-protein] C-acyltransferase (decarboxylating) | 6-methyl-heptanoyl-ACP + H+ + Malonyl-[acyl-carrier protein] → 8-methyl-3-oxo-nonanoyl-ACP + acyl carrier protein + CO2 | cytosol | 2.3.1.41 | (ERR2221262.contigs.RAST.CDS.376 or ERR2221262.contigs.RAST.CDS.2251 or ERR2221262.contigs.RAST.CDS.2147) and (ERR2221262.contigs.RAST.CDS.4754 or ERR2221262.contigs.RAST.CDS.1278 or ERR2221262.contigs.RAST.CDS.1280) | -
8-methyl-3-oxo-nonanoyl-ACPNADP+ oxidoreductase | 8-methyl-3-oxo-nonanoyl-ACP + H+ + NADPH ⇌ 8-methyl-3-hydroxy-nonanoyl-ACP + NADP+ | cytosol | 1.1.1.100 | ERR2221262.contigs.RAST.CDS.4084 or ERR2221262.contigs.RAST.CDS.1412 or ERR2221262.contigs.RAST.CDS.1035 or ERR2221262.contigs.RAST.CDS.2151 or ERR2221262.contigs.RAST.CDS.1271 or ERR2221262.contigs.RAST.CDS.2150 or ERR2221262.contigs.RAST.CDS.1281 | -
3-oxoacyl-[acyl-carrier-protein] synthase (n-C8:0) | H+ + Hexanoyl-ACP (n-C6:0ACP) + Malonyl-[acyl-carrier protein] → 3-Oxooctanoyl-[acyl-carrier protein] + acyl carrier protein + CO2 | cytosol | 2.3.1.41 | ((ERR2221262.contigs.RAST.CDS.2147 or ERR2221262.contigs.RAST.CDS.2251 or ERR2221262.contigs.RAST.CDS.376) and (ERR2221262.contigs.RAST.CDS.1280 or ERR2221262.contigs.RAST.CDS.1278 or ERR2221262.contigs.RAST.CDS.4754)) or (ERR2221262.contigs.RAST.CDS.3750 or ERR2221262.contigs.RAST.CDS.1272) | -
3-oxoacyl-[acyl-carrier-protein] reductase (n-C8:0) | 3-Oxooctanoyl-[acyl-carrier protein] + H+ + NADPH ⇌ (R)-3-Hydroxyoctanoyl-[acyl-carrier protein] + NADP+ | cytosol | 1.1.1.100 | ERR2221262.contigs.RAST.CDS.1281 or ERR2221262.contigs.RAST.CDS.2150 or ERR2221262.contigs.RAST.CDS.1271 or ERR2221262.contigs.RAST.CDS.2151 or ERR2221262.contigs.RAST.CDS.1412 or ERR2221262.contigs.RAST.CDS.4084 or ERR2221262.contigs.RAST.CDS.1035 | -
8-methyl-nonanoyl-ACPmalonyl-[acyl-carrier-protein] C-acyltransferase (decarboxylating) | 8-methyl-nonanoyl-ACP + H+ + Malonyl-[acyl-carrier protein] → 10-methyl-3-oxo-undecanoyl-ACP + acyl carrier protein + CO2 | cytosol | 2.3.1.41 | (ERR2221262.contigs.RAST.CDS.2251 or ERR2221262.contigs.RAST.CDS.376 or ERR2221262.contigs.RAST.CDS.2147) and (ERR2221262.contigs.RAST.CDS.1278 or ERR2221262.contigs.RAST.CDS.4754 or ERR2221262.contigs.RAST.CDS.1280) | -
10-methyl-3-oxo-undecanoyl-ACPNADP+ oxidoreductase | 10-methyl-3-oxo-undecanoyl-ACP + H+ + NADPH ⇌ 10-methyl-3-hydroxy-undecanoyl-ACP + NADP+ | cytosol | 1.1.1.100 | ERR2221262.contigs.RAST.CDS.1035 or ERR2221262.contigs.RAST.CDS.4084 or ERR2221262.contigs.RAST.CDS.1412 or ERR2221262.contigs.RAST.CDS.2151 or ERR2221262.contigs.RAST.CDS.2150 or ERR2221262.contigs.RAST.CDS.1271 or ERR2221262.contigs.RAST.CDS.1281 | -
beta-ketoacyl-ACP synthase | Acetyl-ACP + H+ + Malonyl-[acyl-carrier protein] → acyl carrier protein + Acetoacetyl-ACP + CO2 | cytosol | 2.3.1.41 | ((ERR2221262.contigs.RAST.CDS.2251 or ERR2221262.contigs.RAST.CDS.376 or ERR2221262.contigs.RAST.CDS.2147) and (ERR2221262.contigs.RAST.CDS.1280 or ERR2221262.contigs.RAST.CDS.1278 or ERR2221262.contigs.RAST.CDS.4754)) or (ERR2221262.contigs.RAST.CDS.3750 or ERR2221262.contigs.RAST.CDS.1272) | -
3-oxoacyl-[acyl-carrier-protein] reductase (n-C4:0) | Acetoacetyl-ACP + H+ + NADPH ⇌ (3R)-3-Hydroxyacyl-[acyl-carrier protein] + NADP+ | cytosol | 1.1.1.100 | ERR2221262.contigs.RAST.CDS.4084 or ERR2221262.contigs.RAST.CDS.1412 or ERR2221262.contigs.RAST.CDS.1035 or ERR2221262.contigs.RAST.CDS.2151 or ERR2221262.contigs.RAST.CDS.2150 or ERR2221262.contigs.RAST.CDS.1271 or ERR2221262.contigs.RAST.CDS.1281 | -
10-methyl-trans-undec-2-enoyl-ACPNAD+ oxidoreductase (A-specific) | 10-methyl-trans-undec-2-enoyl-ACP + H+ + NADH → 10-methyl-undecanoyl-ACP + NAD+ | cytosol | 1.3.1.9 | ERR2221262.contigs.RAST.CDS.2714 | -
enoyl-[acyl-carrier-protein] reductase (NADH) (n-C12:0) | H+ + NADH + trans-Dodec-2-enoyl-[acyl-carrier protein] → Dodecanoyl-ACP (n-C12:0ACP) + NAD+ | cytosol | 1.3.1.9 | ERR2221262.contigs.RAST.CDS.2714 | -
12-methyl-trans-tridec-2-enoyl-ACPNAD+ oxidoreductase (A-specific) | 12-methyl-trans-tridec-2-enoyl-ACP + H+ + NADH → 12-methyl-tridecanoyl-ACP + NAD+ | cytosol | 1.3.1.9 | ERR2221262.contigs.RAST.CDS.2714 | -
enoyl-[acyl-carrier-protein] reductase (NADH) (n-C14:0) | H+ + NADH + trans-Tetradec-2-enoyl-[acyl-carrier protein] → Myristoyl-ACP (n-C14:0ACP) + NAD+ | cytosol | 1.3.1.9 | ERR2221262.contigs.RAST.CDS.2714 | -
14-methyl-trans-pentadec-2-enoyl-ACPNAD+ oxidoreductase (A-specific) | 14-methyl-trans-pentadec-2-enoyl-ACP + H+ + NADH → 14-methyl-pentadecanoyl-ACP + NAD+ | cytosol | 1.3.1.9 | ERR2221262.contigs.RAST.CDS.2714 | -
enoyl-[acyl-carrier-protein] reductase (NADH) (n-C16:0) | H+ + NADH + trans-Hexadec-2-enoyl-[acyl-carrier protein] → NAD+ + Palmitoyl-ACP (n-C16:0ACP) | cytosol | 1.3.1.9 | ERR2221262.contigs.RAST.CDS.2714 | -
enoyl-[acyl-carrier-protein] reductase (NADH) (n-C18:0) | H+ + NADH + trans-octadec-2-enoyl-[acyl-carrier protein] → NAD+ + Octadecanoyl-ACP (n-C18:0ACP) | cytosol | 1.3.1.9 | ERR2221262.contigs.RAST.CDS.2714 | -
enoyl-[acyl-carrier-protein] reductase (NADH) (n-C4:0) | But-2-enoyl-[acyl-carrier protein] + H+ + NADH → Butyryl-ACP (n-C4:0ACP) + NAD+ | cytosol | 1.3.1.9 | ERR2221262.contigs.RAST.CDS.2714 | -
4-methyl-trans-pent-2-enoyl-ACPNAD+ oxidoreductase (A-specific) | 4-methyl-trans-pent-2-enoyl-ACP + H+ + NADH → 4-methyl-pentanoyl-ACP + NAD+ | cytosol | 1.3.1.9 | ERR2221262.contigs.RAST.CDS.2714 | -
enoyl-[acyl-carrier-protein] reductase (NADH) (n-C6:0) | H+ + NADH + trans-Hex-2-enoyl-[acyl-carrier protein] → Hexanoyl-ACP (n-C6:0ACP) + NAD+ | cytosol | 1.3.1.9 | ERR2221262.contigs.RAST.CDS.2714 | -
6-methyl-trans-hept-2-enoyl-ACPNAD+ oxidoreductase (A-specific) | 6-methyl-trans-hept-2-enoyl-ACP + H+ + NADH → 6-methyl-heptanoyl-ACP + NAD+ | cytosol | 1.3.1.9 | ERR2221262.contigs.RAST.CDS.2714 | -
enoyl-[acyl-carrier-protein] reductase (NADH) (n-C8:0) | H+ + NADH + trans-Oct-2-enoyl-[acyl-carrier protein] → NAD+ + Octanoyl-ACP (n-C8:0ACP) | cytosol | 1.3.1.9 | ERR2221262.contigs.RAST.CDS.2714 | -
8-methyl-trans-non-2-enoyl-ACPNAD+ oxidoreductase (A-specific) | 8-methyl-trans-non-2-enoyl-ACP + H+ + NADH → 8-methyl-nonanoyl-ACP + NAD+ | cytosol | 1.3.1.9 | ERR2221262.contigs.RAST.CDS.2714 | -
Fatty-Acid- Coenzyme A Ligase (Tetradecanoate) | ATP + CoA + tetradecanoate (n-C14:0) → AMP + Diphosphate + Tetradecanoyl-CoA (n-C14:0CoA) | cytosol | 6.2.1.3 | ERR2221262.contigs.RAST.CDS.4348 or ERR2221262.contigs.RAST.CDS.2837 or ERR2221262.contigs.RAST.CDS.2149 or ERR2221262.contigs.RAST.CDS.1975 or ERR2221262.contigs.RAST.CDS.2584 or ERR2221262.contigs.RAST.CDS.4915 | -
C160 Fatty Acid Activation | ATP + CoA + Hexadecanoate (n-C16:0) → AMP + Palmitoyl-CoA (n-C16:0CoA) + Diphosphate | cytosol | 6.2.1.3 | ERR2221262.contigs.RAST.CDS.2837 or ERR2221262.contigs.RAST.CDS.4348 or ERR2221262.contigs.RAST.CDS.1975 or ERR2221262.contigs.RAST.CDS.2149 or ERR2221262.contigs.RAST.CDS.4915 or ERR2221262.contigs.RAST.CDS.2584 | -
Fatty-Acid- Coenzyme A Ligase (Hexadecenoate) | ATP + CoA + Hexadecenoate (n-C16:1) ⇌ AMP + Hexadecenoyl-CoA (n-C16:1CoA) + Diphosphate | cytosol | - | ERR2221262.contigs.RAST.CDS.2837 or ERR2221262.contigs.RAST.CDS.4348 or ERR2221262.contigs.RAST.CDS.2149 or ERR2221262.contigs.RAST.CDS.1975 or ERR2221262.contigs.RAST.CDS.2584 or ERR2221262.contigs.RAST.CDS.4915 | -
C180 Fatty Acid Activation | ATP + CoA + octadecanoate (n-C18:0) → AMP + Diphosphate + Stearoyl-CoA (n-C18:0CoA) | cytosol | 6.2.1.3 | ERR2221262.contigs.RAST.CDS.2584 or ERR2221262.contigs.RAST.CDS.4915 or ERR2221262.contigs.RAST.CDS.2149 or ERR2221262.contigs.RAST.CDS.1975 or ERR2221262.contigs.RAST.CDS.4348 or ERR2221262.contigs.RAST.CDS.2837 | -
C181 Fatty Acid Activation | ATP + CoA + octadecenoate (n-C18:1) → AMP + Octadecenoyl-CoA (n-C18:1CoA) + Diphosphate | cytosol | 6.2.1.3 | ERR2221262.contigs.RAST.CDS.2837 or ERR2221262.contigs.RAST.CDS.4348 or ERR2221262.contigs.RAST.CDS.4915 or ERR2221262.contigs.RAST.CDS.2584 or ERR2221262.contigs.RAST.CDS.1975 or ERR2221262.contigs.RAST.CDS.2149 | -
fatty-acid--CoA ligase (ANTEISO15) | ATP + CoA + Fatty acid (Anteiso-C15:0) ⇌ fa4coa,Anteiso-C15:0 CoA Anteisopentadecanoyl-CoA + AMP + Diphosphate | cytosol | 6.2.1.3 | ERR2221262.contigs.RAST.CDS.2149 or ERR2221262.contigs.RAST.CDS.1975 or ERR2221262.contigs.RAST.CDS.2584 or ERR2221262.contigs.RAST.CDS.4915 or ERR2221262.contigs.RAST.CDS.4348 or ERR2221262.contigs.RAST.CDS.2837 | -
fatty-acid--CoA ligase (ANTEISO17) | ATP + CoA + Fatty acid (Anteiso-C17:0) ⇌ fa12coa,Anteiso-C17:0 CoA Anteisoheptadecanoyl-CoA + AMP + Diphosphate | cytosol | 6.2.1.3 | ERR2221262.contigs.RAST.CDS.2149 or ERR2221262.contigs.RAST.CDS.1975 or ERR2221262.contigs.RAST.CDS.2584 or ERR2221262.contigs.RAST.CDS.4915 or ERR2221262.contigs.RAST.CDS.4348 or ERR2221262.contigs.RAST.CDS.2837 | -
fatty-acid--CoA ligase (ISO14) | ATP + CoA + Fatty acid (Iso-C14:0) ⇌ AMP + fa1coa,Iso-C14:0 CoA Isotetradecanoyl-CoA + Diphosphate | cytosol | 6.2.1.3 | ERR2221262.contigs.RAST.CDS.4915 or ERR2221262.contigs.RAST.CDS.2584 or ERR2221262.contigs.RAST.CDS.1975 or ERR2221262.contigs.RAST.CDS.2149 or ERR2221262.contigs.RAST.CDS.2837 or ERR2221262.contigs.RAST.CDS.4348 | -
fatty-acid--CoA ligase (ISO15) | ATP + CoA + Fatty acid (Iso-C15:0) ⇌ AMP + fa3coa,Iso-C15:0 CoA Isopentadecanoyl-CoA + Diphosphate | cytosol | 6.2.1.3 | ERR2221262.contigs.RAST.CDS.1975 or ERR2221262.contigs.RAST.CDS.2149 or ERR2221262.contigs.RAST.CDS.4915 or ERR2221262.contigs.RAST.CDS.2584 or ERR2221262.contigs.RAST.CDS.4348 or ERR2221262.contigs.RAST.CDS.2837 | -
fatty-acid--CoA ligase (ISO16) | ATP + CoA + Fatty acid (iso-C16:0) ⇌ AMP + fa6coa,Iso-C16:0 CoA Isohexadecanoyl-CoA + Diphosphate | cytosol | 6.2.1.3 | ERR2221262.contigs.RAST.CDS.4348 or ERR2221262.contigs.RAST.CDS.2837 or ERR2221262.contigs.RAST.CDS.2584 or ERR2221262.contigs.RAST.CDS.4915 or ERR2221262.contigs.RAST.CDS.2149 or ERR2221262.contigs.RAST.CDS.1975 | -
fatty-acid--CoA ligase (ISO17) | ATP + CoA + Fatty acid (Iso-C17:0) ⇌ AMP + fa11coa, Iso-C17:0 CoA Isoheptadecanoyl-CoA + Diphosphate | cytosol | 6.2.1.3 | ERR2221262.contigs.RAST.CDS.2149 or ERR2221262.contigs.RAST.CDS.1975 or ERR2221262.contigs.RAST.CDS.2584 or ERR2221262.contigs.RAST.CDS.4915 or ERR2221262.contigs.RAST.CDS.2837 or ERR2221262.contigs.RAST.CDS.4348 | -